# Vesicle trafficking > ER export trafficking > vesicle tethering > TRAPP-I tethering complex > component TRAPPC2/TRS20

Organism: Selaginella moellendorffii
Source: MapMan bin assignment (PLAZA 5.0)

Genes assigned to this bin (1):
- SMO244G0023

Identifier: 22.1.3.1.2
Parent bin: Vesicle trafficking > ER export trafficking > vesicle tethering > TRAPP-I tethering complex
